Pathway: Vibrio cholerae infection - Pseudomonas sediminis
KEGG pathway psej05110
Organism: Pseudomonas sediminis (Prokaryotes > Bacteria > other Gammaproteobacteria > Pseudomonas)
Derived from the reference map by orthology, which does not show that the pathway is active here.
Class: Human Diseases > Infectious disease: bacterial

Genes:
- HNQ25_12570: zonular occludens toxin [K10954]
